Transferases: transferring one-carbon groups (EC 2.1) in the metabolic network seed_Opt83333_1 of Escherichia coli (strain K12)

- Carbamoyl-phosphate:L-ornithine carbamoyltransferase (rxn01019): carbamoyl phosphate + L-ornithine => H(+) + L-citrulline + phosphate [cytoplasm]. Genes: peg.269 or peg.4164. EC 2.1.3.3
- Methyltransferase (rxn11944): S-adenosyl-L-homocysteine + H(+) + 5-methyltetrahydropteroyltri-L-glutamate <=> tetrahydropteroyltri-L-glutamate + S-adenosyl-L-methionine [cytoplasm]. Genes: peg.3756. EC 2.1.1.-
- S-aminomethyldihydrolipoylprotein:(6S)-tetrahydrofolate aminomethyltransferase (ammonia-forming) (rxn06600): (6S)-5,6,7,8-tetrahydrofolate + S Aminomethyldihydrolipoylprotein => (6R)-5,10-methylene-5,6,7,8-tetrahydrofolate + NH4(+) + Dihydrolipolprotein [cytoplasm]. Genes: peg.2856 and peg.2857. EC 2.1.2.10
- 5-Methyltetrahydrofolate:L-homocysteine S-methyltransferase (rxn00693): (6S)-5,6,7,8-tetrahydrofolate + L-methionine <=> (6S)-5-methyl-5,6,7,8-tetrahydrofolate + L-homocysteine [cytoplasm]. Genes: peg.3928. EC 2.1.1.13
- 5-Methyltetrahydropteroyltri-L-glutamate:L-homocysteine S-methyltransferase (rxn03052): tetrahydropteroyltri-L-glutamate + L-methionine <=> L-homocysteine + 5-methyltetrahydropteroyltri-L-glutamate [cytoplasm]. Genes: peg.3756. EC 2.1.1.14
- R05614 (rxn11946): S-adenosyl-L-homocysteine + ubiquinone-8 <=> S-adenosyl-L-methionine + 3-demethylubiquinol-8 [cytoplasm]. Genes: peg.2205. EC 2.1.1.64
- R06859 (rxn04674): S-adenosyl-L-methionine + demethylphylloquinone => S-adenosyl-L-homocysteine + phylloquinone + H(+) [cytoplasm]. Genes: peg.3760. EC 2.1.1.163
- 10-Formyltetrahydrofolate:5'-phosphoribosylglycinamide formyltransferase (rxn03004): N(2)-formyl-N(1)-(5-phospho-beta-D-ribosyl)glycinamide + (6S)-5,6,7,8-tetrahydrofolate + H(+) <=> N(1)-(5-phospho-beta-D-ribosyl)glycinamide + (6R)-10-formyltetrahydrofolate [cytoplasm]. Genes: peg.2469. EC 2.1.2.2
- 5,10-Methylenetetrahydrofolate:glycine hydroxymethyltransferase (rxn00692): (6S)-5,6,7,8-tetrahydrofolate + L-serine <=> (6R)-5,10-methylene-5,6,7,8-tetrahydrofolate + glycine + H2O [cytoplasm]. Genes: peg.2521. EC 2.1.2.1
- 5,10-Methylenetetrahydrofolate:3-methyl-2-oxobutanoate hydroxymethyltransferase (rxn00912): (6S)-5,6,7,8-tetrahydrofolate + 2-dehydropantoate <=> (6R)-5,10-methylene-5,6,7,8-tetrahydrofolate + 3-methyl-2-oxobutanoate + H2O [cytoplasm]. Genes: peg.134. EC 2.1.2.11
- 5,10-Methylenetetrahydrofolate:dUMP C-methyltransferase (rxn01520): (6R)-5,10-methylene-5,6,7,8-tetrahydrofolate + dUMP => dTMP + 7,8-dihydrofolate [cytoplasm]. Genes: peg.2780. EC 2.1.1.45
- 10-Formyltetrahydrofolate:5'-phosphoribosyl-5-amino-4-imidazolecarboxamide formyltransferase (rxn03137): 5-amino-1-(5-phospho-beta-D-ribosyl)imidazole-4-carboxamide + (6R)-10-formyltetrahydrofolate <=> (6S)-5,6,7,8-tetrahydrofolate + 5-formamido-1-(5-phospho-D-ribosyl)imidazole-4-carboxamide [cytoplasm]. Genes: peg.3919. EC 2.1.2.3
- S-adenosyl-L-methionine:uroporphyrin-III C-methyltransferase (rxn02287): 2 S-adenosyl-L-homocysteine + Precorrin 2 + 2 H(+) <=> 2 S-adenosyl-L-methionine + uroporphyrinogen III [cytoplasm]. Genes: peg.3303. EC 2.1.1.107
- S-Adenosyl-L-methionine:L-homocysteine S-methyltransferase (rxn00452): S-adenosyl-L-methionine + L-homocysteine => S-adenosyl-L-homocysteine + H(+) + L-methionine [cytoplasm]. Genes: peg.256. EC 2.1.1.10
- S-adenosyl-L-methionine:3-(all-trans-octaprenyl)benzene-1,2-diol 2-O-methyltransferase (rxn03395): S-adenosyl-L-homocysteine + 2-methoxy-6-(all-trans-octaprenyl)phenol + H(+) <=> S-adenosyl-L-methionine + 3-(all-trans-octaprenyl)benzene-1,2-diol [cytoplasm]. Genes: peg.2205. EC 2.1.1.222
- UDP-L-rhamnose:flavonol-3-O-D-glucoside L-rhamnosyltransferase (rxn03397): S-adenosyl-L-methionine + 6-methoxy-2-all-trans-octaprenyl-1,4-benzoquinone => S-adenosyl-L-homocysteine + 2-methoxy-5-methyl-6-all-trans-octaprenyl-1,4-benzoquinone + H(+) [cytoplasm]. Genes: peg.3760. EC 2.1.1.163, 2.1.1.201
- carbamoyl-phosphate:L-aspartate carbamoyltransferase (rxn01018): L-aspartate + carbamoyl phosphate => N-carbamoyl-L-aspartate + H(+) + phosphate [cytoplasm]. Genes: peg.4155. EC 2.1.3.2
